sucrose degradation III (sucrose invertase)

Organism: Zea mays P39
Source: MaizeGDB_E2P2_P39 E2P2 pathway table (computationally predicted pathway/genome database)

Identifier: PWY-621
Synonyms: sucrose mobilization
Pathway class: Sucrose Degradation
Part of: superpathway of sucrose and starch metabolism I (non-photosynthetic tissue)
Evidence in the reference record: computational

Summary (from the reference record of this pathway):
In plants, sucrose is cleaved by either invertase or sucrose synthase. Invertase activity is found in the cytoplasm, vacuole, and apoplast, whereas sucrose cleavage by sucrose synthase is only found in the cytoplasm. Hexoses derived from sucrose degradation are used to meet the energy and substrate requirements for plant growth or are used in the synthesis of fructans, starch, and cellulose.

Reaction steps:
1. sucrose + H2O => β-D-fructofuranose + D-glucopyranose (EC 3.2.1.26, 3.2.1.48; 3.2.1.48-RXN)
   enzyme: beta-fructofuranosidase, encoded by Zm00040ab016060, Zm00040ab071440, Zm00040ab071450, Zm00040ab080390, Zm00040ab089520, Zm00040ab098200, Zm00040ab139980, Zm00040ab149970, Zm00040ab193420, Zm00040ab194170, Zm00040ab201870, Zm00040ab204620, Zm00040ab214630, Zm00040ab224210, Zm00040ab244600, Zm00040ab245970, Zm00040ab259510, Zm00040ab260060, Zm00040ab362520, Zm00040ab449530, Zm00040ab449540, Zm00040ab455140, Zm00040ab455160, Zm00040ab455190
2. D-glucopyranose + ATP => D-glucopyranose 6-phosphate + ADP + H+ (EC 2.7.1.1, 2.7.1.2; GLUCOKIN-RXN)
   enzyme: hexokinase, encoded by Zm00040ab081810, Zm00040ab120230, Zm00040ab128900, Zm00040ab151490, Zm00040ab163910, Zm00040ab164850, Zm00040ab301820, Zm00040ab303490, Zm00040ab312560, Zm00040ab376870, Zm00040ab386880, Zm00040ab407170, Zm00040ab454700
3. α-D-glucose 6-phosphate <=> β-D-fructofuranose 6-phosphate (EC 5.3.1.9; PGLUCISOM-RXN)
   enzyme: glucose-6-phosphate isomerase, encoded by Zm00040ab062720, Zm00040ab108240, Zm00040ab336060, Zm00040ab422240
4. β-D-fructofuranose + ATP => H+ + β-D-fructofuranose 6-phosphate + ADP (EC 2.7.1.4; FRUCTOKINASE-RXN)
   enzyme: fructokinase, encoded by Zm00040ab053280, Zm00040ab089600, Zm00040ab154920, Zm00040ab157830, Zm00040ab248430, Zm00040ab278300, Zm00040ab389380, Zm00040ab396030
   follows step 1

Genes (49): Zm00040ab016060, Zm00040ab071440, Zm00040ab071450, Zm00040ab080390, Zm00040ab089520, Zm00040ab098200, Zm00040ab139980, Zm00040ab149970, Zm00040ab193420, Zm00040ab194170, Zm00040ab201870, Zm00040ab204620, Zm00040ab214630, Zm00040ab224210, Zm00040ab244600, Zm00040ab245970, Zm00040ab259510, Zm00040ab260060, Zm00040ab362520, Zm00040ab449530, Zm00040ab449540, Zm00040ab455140, Zm00040ab455160, Zm00040ab455190, Zm00040ab081810, Zm00040ab120230, Zm00040ab128900, Zm00040ab151490, Zm00040ab163910, Zm00040ab164850, Zm00040ab301820, Zm00040ab303490, Zm00040ab312560, Zm00040ab376870, Zm00040ab386880, Zm00040ab407170, Zm00040ab454700, Zm00040ab062720, Zm00040ab108240, Zm00040ab336060, Zm00040ab422240, Zm00040ab053280, Zm00040ab089600, Zm00040ab154920, Zm00040ab157830, Zm00040ab248430, Zm00040ab278300, Zm00040ab389380, Zm00040ab396030
